Stabilization of p53

Organism: Danio rerio
Source: Reactome R-DRE-69541

Inferred computationally, by protein orthology, from the curated human pathway; names of forms and residue numbers follow that pathway's proteins.

Evidence (PubMed): 10673500, 11331603, 10710310, 10673501

Part of: p53-Dependent G1 DNA Damage Response
Sub-pathways:
- Autodegradation of the E3 ubiquitin ligase COP1

Steps, following the curated links (steps without a link are placed after those that make their inputs):

1. MDM2 forms homo- or heterodimers
Reaction: p-S166,S188-MDM2,MDM4 + 2 phospho-mdm2 {O-phospho-L-serine at 166, O-phospho-L-serine at 188} → p-S166,S188-MDM2 dimer, p-S166,S188-MDM2:MDM4
Takes place in: nucleoplasm
Inhibitors (-): phospho-atm
Where:
  p-S166,S188-MDM2,MDM4 = any of MDM4, phospho-mdm2 {O-phospho-L-serine at 166, O-phospho-L-serine at 188}
  p-S166,S188-MDM2 dimer, p-S166,S188-MDM2:MDM4 = any of p-S166,S188-MDM2 dimer, p-S166,S188-MDM2:MDM4
  p-S166,S188-MDM2 dimer = complex of 2 phospho-mdm2 {O-phospho-L-serine at 166, O-phospho-L-serine at 188}
  p-S166,S188-MDM2:MDM4 = complex of MDM4, phospho-mdm2 {O-phospho-L-serine at 166, O-phospho-L-serine at 188}
  phospho-atm: with O-phospho-L-serine at 1981, N6-acetyl-L-lysine at 3016
Evidence (PubMed): 21730163, 21730132, 21986495, 10608892
Follows, from another pathway: MDM2 translocates to the nucleus (in Regulation of TP53 Degradation)
Followed by: step 2, step 5
Leads on, in another pathway, to: MDM2 ubiquitinates DYRK2 (in Regulation of TP53 Activity through Phosphorylation); MDM2 homodimers auto-ubiquitinate (in Regulation of TP53 Degradation); MDM2 binds RUNX3 (in Regulation of RUNX3 expression and activity)

2. MDM2 binds TP53
Reaction: TP53 Tetramer + p-S166,S188-MDM2 dimer, p-S166,S188-MDM2:MDM4 → p-S166,S188-MDM2 dimer, p-S166,S188-MDM2,MDM4:TP53
Takes place in: nucleoplasm
Inhibitors (-): phf20a
Where:
  TP53 Tetramer = complex of 4 TP53
  p-S166,S188-MDM2 dimer, p-S166,S188-MDM2,MDM4:TP53 = complex of TP53 Tetramer, p-S166,S188-MDM2 dimer, p-S166,S188-MDM2:MDM4
Evidence (PubMed): 1535557, 1614537, 8479525, 14507994, 7686617, 21986495
Follows, from another pathway: TP53 forms homotetramers (in Regulation of TP53 Expression)
Followed by: step 3

3. MDM2 ubiquitinates TP53
Reaction: 12 Ubiquitin + p-S166,S188-MDM2 dimer, p-S166,S188-MDM2,MDM4:TP53 → PolyUb-TP53 Tetramer + p-S166,S188-MDM2 dimer, p-S166,S188-MDM2:MDM4
Takes place in: nucleoplasm
Catalysed by: p-S166,S188-MDM2 dimer, p-S166,S188-MDM2,MDM4:TP53, ubiquitin protein ligase activity (EC 2.3.2.-)
Where:
  Ubiquitin = any of RPS27A(1-76), ubc(1-76), UBB(1-76) (uba52), UBB(77-152) (uba52), UBB(153-228) (uba52), ubb(1-76)
  PolyUb-TP53 Tetramer = complex of 4 PolyUb-TP53 (tp53)
  PolyUb-TP53 (tp53): with ubiquitinylated lysine
Evidence (PubMed): 9824166, 10722742, 14507994, 12421820, 21986495, 8319905, 10347217
Followed by: step 4
Leads on, in another pathway, to: GTSE1 binds TP53 (in G2/M Checkpoints)

4. Ubiquitinated TP53 translocates to the cytosol
Reaction: PolyUb-TP53 Tetramer [nucleoplasm] → PolyUb-TP53 Tetramer [cytosol]
Evidence (PubMed): 10980696, 10980695

5. Phosphorylation of MDM4 by ATM
Reaction: p-S166,S188-MDM2:MDM4 + ATP → ADP + p-S166,S188-MDM2:p-S403-MDM4
Takes place in: nucleoplasm
Catalysed by: phospho-atm, protein serine/threonine kinase activity (EC 2.7.11.-)
Where:
  p-S166,S188-MDM2:p-S403-MDM4 = complex of phospho-mdm2 {O-phospho-L-serine at 166, O-phospho-L-serine at 188}, phospho-mdm4 {O-phospho-L-serine at 403}
Evidence (PubMed): 15788536, 16163388

6. ATM phosphorylates TP53 at S15
Reaction: TP53 Tetramer + 4 ATP → 4 ADP + p-S15-TP53 Tetramer
Takes place in: nucleoplasm
Catalysed by: phospho-atm, protein serine/threonine kinase activity (EC 2.7.11.-)
Where:
  p-S15-TP53 Tetramer = complex of 4 p-S15-TP53 (tp53)
  p-S15-TP53 (tp53): with O-phospho-L-serine at 15
Evidence (PubMed): 9733514, 9843217, 9733515
Follows, from another pathway: TP53 forms homotetramers (in Regulation of TP53 Expression); MRN activates ATM (in Sensing of DNA Double Strand Breaks); MRN bound to shortened telomeres activates ATM (in DNA Damage/Telomere Stress Induced Senescence)
Leads on, in another pathway, to: PLK3 phosphorylates TP53 (in Regulation of TP53 Activity through Phosphorylation)

7. ATM phosphorylates MDM2
Reaction: phospho-mdm2 {O-phospho-L-serine at 166, O-phospho-L-serine at 188} + 4 ATP → 4 ADP + phospho-mdm2 {O-phospho-L-serine at 166, O-phospho-L-serine at 188, O-phospho-L-serine at 386, O-phospho-L-serine at 395, O-phospho-L-serine at 407, O-phospho-L-threonine at 419}
Takes place in: nucleoplasm
Catalysed by: phospho-atm, protein serine/threonine kinase activity (EC 2.7.11.-)
Evidence (PubMed): 21986495, 19816404
Follows, from another pathway: MDM2 translocates to the nucleus (in Regulation of TP53 Degradation); MRN activates ATM (in Sensing of DNA Double Strand Breaks)

8. MDM2 ubiquitinates phosphorylated MDM4
Reaction: 6 Ubiquitin + p-S166,S188-MDM2:p-S346,S367,S403-MDM4 → PolyUb,p-S166,S188-MDM2:PolyUb,p-S342,S367,S403-MDM4
Takes place in: nucleoplasm
Catalysed by: p-S166,S188-MDM2:p-S346,S367,S403-MDM4, ubiquitin protein ligase activity (EC 2.3.2.-)
Where:
  p-S166,S188-MDM2:p-S346,S367,S403-MDM4 = complex of phospho-mdm2 {O-phospho-L-serine at 166, O-phospho-L-serine at 188}, phospho-mdm4 {O-phospho-L-serine at 342, O-phospho-L-serine at 367, O-phospho-L-serine at 403}
  PolyUb,p-S166,S188-MDM2:PolyUb,p-S342,S367,S403-MDM4 = complex of phospho-mdm4 {O-phospho-L-serine at 342, O-phospho-L-serine at 367, O-phospho-L-serine at 403, ubiquitinylated lysine}, phospho-mdm2 {O-phospho-L-serine at 166, O-phospho-L-serine at 188, ubiquitinylated lysine}
Evidence (PubMed): 15788536, 14507994, 16163388

Members (sub-pathways included) (40): A0A0N4SUD2, A8E7N8, adrm1, atm, cop1, mdm2, mdm4, phf20a, psma1, psma2a, psma2b, psma3, psma4, psma5, psma6a, psmb1, psmb13a, psmb2, psmb3, psmb5, psmb6, psmc1a, psmc2, psmc3, psmc4, psmc5, psmc6, psmd1, psmd11b, psmd12, psmd13, psmd14, psmd3, psmd6, psmd7, psmd8, rps27a, tp53, uba52, ubc